Glutathione metabolism in Paracoccus litorisediminis

Class: Sulfur metabolism. Proteins placed by automatic annotation (unreviewed entries).

Member: gamma-glutamyltransferase (EC 2.3.2.2); glutathione gamma-glutamate hydrolase (EC 3.4.19.13). Genes: ggt (GL300_17345, A0A844HM32)
  an N-terminal (5-L-glutamyl)-[peptide] + an alpha-amino acid = 5-L-glutamyl amino acid + an N-terminal L-alpha-aminoacyl-[peptide] [RHEA:23904]
  glutathione + H2O = L-cysteinylglycine + L-glutamate [RHEA:28807]
  an S-substituted glutathione + H2O = an S-substituted L-cysteinylglycine + L-glutamate [RHEA:59468]
